Betaine biosynthesis via choline pathway in Ruegeria faecimaris

Class: Amine and polyamine biosynthesis. Proteins placed by automatic annotation (unreviewed entries).

Sub-pathway: betaine aldehyde from choline (cytochrome c reductase route)
Step 1 of 1: choline dehydrogenase (EC 1.1.99.1). Genes: SAMN06265380_104181 (A0A521D2L4)
  choline + A = betaine aldehyde + AH2 [RHEA:17433]

Not placed at a step:
Other members. Genes: betI (SAMN06265380_104179, A0A521D4B5)
